Menaquinone biosynthesis in Novipirellula aureliae

Class: Quinol/quinone metabolism. Proteins placed by automatic annotation (unreviewed entries).

Sub-pathway: menaquinol from 1,4-dihydroxy-2-naphthoate
Step 2 of 2: demethylmenaquinone methyltransferase (EC 2.1.1.163). Genes: ubiE_4 (Q31b_38430, A0A5C6DRC7)
  a 2-demethylmenaquinol + S-adenosyl-L-methionine = a menaquinol + S-adenosyl-L-homocysteine + H(+) [RHEA:42640]

Not placed at a step:
Member: aminodeoxyfutalosine synthase (EC 2.5.1.120). Genes: mqnE_2 (Q31b_38460, A0A5C6DPU6)
  3-[(1-carboxyvinyl)-oxy]benzoate + S-adenosyl-L-methionine + H2O = 6-amino-6-deoxyfutalosine + hydrogencarbonate + L-methionine + H(+) [RHEA:33075]
Member: 5,8-dihydroxy-2-naphthoate synthase (EC 4.1.99.29). Genes: mqnD (Q31b_08040, A0A5C6E9V6)
  cyclic dehypoxanthinylfutalosinate = 1,4-dihydroxy-6-naphthoate + dihydroxyacetone [RHEA:33087]
Member: chorismate dehydratase (EC 4.2.1.151); cyclic dehypoxanthinyl futalosine synthase (EC 1.21.98.1). Genes: mqnE_1 (Q31b_24190, A0A5C6E3D1)
  chorismate = 3-[(1-carboxyvinyl)-oxy]benzoate + H2O [RHEA:40051]
  dehypoxanthine futalosine + S-adenosyl-L-methionine = cyclic dehypoxanthinylfutalosinate + 5'-deoxyadenosine + L-methionine + H(+) [RHEA:33083]
